Organism: Zea mays CML103
Source: MaizeGDB_E2P2_CML103 E2P2 pathway table (computationally predicted pathway/genome database)

Reaction steps:
1. a long-chain fatty acyl-CoA + 2 NADPH + 2 H+ => a long-chain fatty alcohol + coenzyme A + 2 NADP+ (EC 1.2.1.84)
   enzyme: alcohol-forming fatty acyl-CoA reductase (NADPH), encoded by Zm00021ab039450, Zm00021ab039460, Zm00021ab112680, Zm00021ab178120, Zm00021ab203980, Zm00021ab313020, Zm00021ab409370
2. a long-chain fatty acyl-CoA + a long-chain fatty alcohol => coenzyme A + a long-chain alcohol--long-chain acyl wax ester (EC 2.3.1.75)
   enzyme: long-chain-alcohol O-fatty-acyltransferase, encoded by Zm00021ab080800, Zm00021ab086970, Zm00021ab158590, Zm00021ab160230, Zm00021ab299850, Zm00021ab410730, Zm00021ab432980

Genes (14): Zm00021ab039450, Zm00021ab039460, Zm00021ab112680, Zm00021ab178120, Zm00021ab203980, Zm00021ab313020, Zm00021ab409370, Zm00021ab080800, Zm00021ab086970, Zm00021ab158590, Zm00021ab160230, Zm00021ab299850, Zm00021ab410730, Zm00021ab432980

This is the pathway wax esters biosynthesis I

Identifier: PWY-5884
Synonyms: jojoba wax biosynthesis; liquid seed wax biosynthesis
Pathway class: Fatty Acid and Lipid Biosynthesis
Evidence in the reference record: computational

Summary (from the reference record of this pathway):
Seeds of jojoba, a desert shrub contain an unique lipid or esters of very long-chain fatty acids (18:1, 20:1, 22:1) and long-chain alcohols. It is unique among higher plants in that the seed that has storage lipids in the form of liquid wax [PMID 10712527]. The waxes are produced in developing embryos during seed formation. The commercial interest in cultivating this plant for industrial and pharmaceutical use of its wax has lead to the identification of the biosynthetic pathways and some genes have been cloned. Transgenic technology has enabled the engineering of these genes into other plants with promising results. Several U.S patents exists for the enzymes of this pathway given their potential use in industry [PMID 8742713]. This pathway is carried forward by a alcohol forming FAR (fatty acyl-CoA reductase) that is part of the integral membrane, they carry out the reduction of fatty acyl-CoA to a fatty alcohol by a four-electron transfer [PMID 10712526]. NADH or NADPH are used as cofactors, the reaction proceeds through an aldehyde that is not released. These enzymes are distinct from other soluble FAR's that carry out the reduction in a two step electron transfer yielding an aldehyde and a second step is involved in the formation of an alcohol. Jojoba wax synthase shares protein sequence identity with seven Arabidopsis genes, though none have been isolated yet. Co-expression of the enzyme complement of jojoba KCS, FAR and WS in transgenic Arabidopsis plants resulted in the production of large amounts of wax in the seeds. Wax monoester production in mammals seems to be carried out by enzymes that do not have similarities with the plant wax synthases described in this pathway based on the cloning and characterization of wax synthase from mouse preputial glands [PMID 15220349].
